Pathway: Aminoacyl-tRNA biosynthesis - Christiangramia fulva
KEGG pathway grs00970
Organism: Christiangramia fulva (Prokaryotes > Bacteria > Bacteroidota > Christiangramia)
Genes are placed on KEGG's reference pathway by orthology. The organism may not use every step.
Class: Genetic Information Processing > Translation

[Reactions]
- L-Tyrosine => L-Tyrosyl-tRNA(Tyr). ATP + L-Tyrosine + tRNA(Tyr) <=> AMP + Diphosphate + L-Tyrosyl-tRNA(Tyr) (R02918, EC 6.1.1.1). Catalysed by tyrosyl-tRNA synthetase: C7S20_08105.
- L-Alanine => L-Alanyl-tRNA. ATP + L-Alanine + tRNA(Ala) <=> AMP + Diphosphate + L-Alanyl-tRNA (R03038, EC 6.1.1.7). Catalysed by alanyl-tRNA synthetase: C7S20_08805.
- L-Arginine => L-Arginyl-tRNA(Arg). ATP + L-Arginine + tRNA(Arg) <=> AMP + Diphosphate + L-Arginyl-tRNA(Arg) (R03646, EC 6.1.1.19). Catalysed by arginyl-tRNA synthetase: C7S20_01915.
- L-Asparagine => L-Asparaginyl-tRNA(Asn). ATP + L-Asparagine + tRNA(Asn) <=> AMP + Diphosphate + L-Asparaginyl-tRNA(Asn) (R03648, EC 6.1.1.22). Catalysed by asparaginyl-tRNA synthetase: C7S20_08025.
- L-Cysteine => L-Cysteinyl-tRNA(Cys). ATP + L-Cysteine + tRNA(Cys) <=> AMP + Diphosphate + L-Cysteinyl-tRNA(Cys) (R03650, EC 6.1.1.16). Catalysed by cysteinyl-tRNA synthetase: C7S20_01665.
- L-Glutamine => Glutaminyl-tRNA. ATP + L-Glutamine + tRNA(Gln) <=> AMP + Diphosphate + Glutaminyl-tRNA (R03652, EC 6.1.1.18). Catalysed by glutaminyl-tRNA synthetase: C7S20_05890.
- Glycine => Glycyl-tRNA(Gly). ATP + Glycine + tRNA(Gly) <=> AMP + Diphosphate + Glycyl-tRNA(Gly) (R03654, EC 6.1.1.14). Catalysed by glycyl-tRNA synthetase: C7S20_04285.
- L-Histidine => L-Histidyl-tRNA(His). ATP + L-Histidine + tRNA(His) <=> AMP + Diphosphate + L-Histidyl-tRNA(His) (R03655, EC 6.1.1.21). Catalysed by histidyl-tRNA synthetase: C7S20_15940.
- L-Isoleucine => L-Isoleucyl-tRNA(Ile). ATP + L-Isoleucine + tRNA(Ile) <=> AMP + Diphosphate + L-Isoleucyl-tRNA(Ile) (R03656, EC 6.1.1.5). Catalysed by isoleucyl-tRNA synthetase: C7S20_06485.
- L-Leucine => L-Leucyl-tRNA. ATP + L-Leucine + tRNA(Leu) <=> AMP + Diphosphate + L-Leucyl-tRNA (R03657, EC 6.1.1.4). Catalysed by leucyl-tRNA synthetase: C7S20_07110.
- L-Lysine => L-Lysyl-tRNA. ATP + L-Lysine + tRNA(Lys) <=> AMP + Diphosphate + L-Lysyl-tRNA (R03658, EC 6.1.1.6). Catalysed by lysyl-tRNA synthetase, class II: lysS (C7S20_02855).
- L-Methionine => L-Methionyl-tRNA. ATP + L-Methionine + tRNA(Met) <=> AMP + Diphosphate + L-Methionyl-tRNA (R03659, EC 6.1.1.10). Catalysed by methionyl-tRNA synthetase: C7S20_06840.
- L-Methionyl-tRNA + 10-Formyltetrahydrofolate <=> Tetrahydrofolate + N-Formylmethionyl-tRNA (R03940, EC 2.1.2.9). Catalysed by methionyl-tRNA formyltransferase: C7S20_14980.
- L-Phenylalanine => L-Phenylalanyl-tRNA(Phe). ATP + L-Phenylalanine + tRNA(Phe) <=> AMP + Diphosphate + L-Phenylalanyl-tRNA(Phe) (R03660, EC 6.1.1.20). Catalysed by phenylalanyl-tRNA synthetase alpha chain: C7S20_04975; phenylalanyl-tRNA synthetase beta chain: C7S20_11270.
- L-Proline => L-Prolyl-tRNA(Pro). ATP + L-Proline + tRNA(Pro) <=> AMP + Diphosphate + L-Prolyl-tRNA(Pro) (R03661, EC 6.1.1.15). Catalysed by prolyl-tRNA synthetase: C7S20_01640.
- L-Serine => L-Seryl-tRNA(Ser). ATP + L-Serine + tRNA(Ser) <=> AMP + Diphosphate + L-Seryl-tRNA(Ser) (R03662, EC 6.1.1.11). Catalysed by seryl-tRNA synthetase: C7S20_04395.
- L-Threonine => L-Threonyl-tRNA(Thr). ATP + L-Threonine + tRNA(Thr) <=> AMP + Diphosphate + L-Threonyl-tRNA(Thr) (R03663, EC 6.1.1.3). Catalysed by threonyl-tRNA synthetase: C7S20_00715.
- L-Tryptophan => L-Tryptophanyl-tRNA(Trp). ATP + L-Tryptophan + tRNA(Trp) <=> AMP + Diphosphate + L-Tryptophanyl-tRNA(Trp) (R03664, EC 6.1.1.2). Catalysed by tryptophanyl-tRNA synthetase: trpS (C7S20_06150).
- L-Valine => L-Valyl-tRNA(Val). ATP + L-Valine + tRNA(Val) <=> AMP + Diphosphate + L-Valyl-tRNA(Val) (R03665, EC 6.1.1.9). Catalysed by valyl-tRNA synthetase: C7S20_01470.
- L-Aspartate => L-Aspartyl-tRNA(Asp). tRNA(Asp) + L-Aspartate + ATP <=> L-Aspartyl-tRNA(Asp) + Diphosphate + AMP (R05577, EC 6.1.1.12). Catalysed by aspartyl-tRNA synthetase: C7S20_06910.
- L-Glutamate => L-Glutamyl-tRNA(Glu). tRNA(Glu) + L-Glutamate + ATP <=> L-Glutamyl-tRNA(Glu) + Diphosphate + AMP (R05578, EC 6.1.1.17). Catalysed by glutamyl-tRNA synthetase: C7S20_05910.
- L-Serine => L-Seryl-tRNA(Sec). ATP + L-Serine + tRNA(Sec) <=> AMP + Diphosphate + L-Seryl-tRNA(Sec) (R08218, EC 6.1.1.11). Catalysed by seryl-tRNA synthetase: C7S20_04395.

[Other genes on the map]
- C7S20_00700: tRNA-Ala [K14218]
- C7S20_05230: tRNA-Ala [K14218]
- C7S20_02795: tRNA-Ala [K14218]
- C7S20_16595: tRNA-Ala [K14218]
- C7S20_09715: tRNA-Arg [K14219]
- C7S20_04880: tRNA-Arg [K14219]
- C7S20_13765: tRNA-Arg [K14219]
- C7S20_10000: tRNA-Arg [K14219]
- C7S20_06405: tRNA-Asn [K14220]
- C7S20_07150: tRNA-Asp [K14221]
- C7S20_05880: tRNA-Cys [K14222]
- C7S20_08265: tRNA-Gln [K14223]
- C7S20_01630: tRNA-Glu [K14224]
- C7S20_01635: tRNA-Glu [K14224]
- C7S20_09935: tRNA-Gly [K14225]
- C7S20_09150: tRNA-Gly [K14225]
- C7S20_11035: tRNA-Gly [K14225]
- C7S20_11960: tRNA-His [K14226]
- C7S20_00705: tRNA-Ile [K14227]
- C7S20_02800: tRNA-Ile [K14227]
- C7S20_16600: tRNA-Ile [K14227]
- C7S20_09155: tRNA-Leu [K14228]
- C7S20_07840: tRNA-Leu [K14228]
- C7S20_04480: tRNA-Leu [K14228]
- C7S20_00815: tRNA-Leu [K14228]
- C7S20_12470: tRNA-Leu [K14228]
- C7S20_00805: tRNA-Lys [K14229]
- C7S20_00810: tRNA-Lys [K14229]
- C7S20_03615: tRNA-Met [K14230]
- C7S20_05750: tRNA-Met [K14230]
- C7S20_15005: tRNA-Met [K14230]
- C7S20_19395: tRNA-Met [K14230]
- C7S20_03115: tRNA-Phe [K14231]
- C7S20_12240: tRNA-Pro [K14232]
- C7S20_12290: tRNA-Pro [K14232]
- C7S20_14775: tRNA-Pro [K14232]
- C7S20_00065: tRNA-Ser [K14233]
- C7S20_14770: tRNA-Ser [K14233]
- C7S20_07980: tRNA-Ser [K14233]
- C7S20_11040: tRNA-Thr [K14234]
- C7S20_11025: tRNA-Thr [K14234]
- C7S20_11150: tRNA-Thr [K14234]
- C7S20_11050: tRNA-Trp [K14235]
- C7S20_11030: tRNA-Tyr [K14236]
- C7S20_02710: tRNA-Val [K14237]
- C7S20_02370: tRNA-Val [K14237]
